A KEGG organism pathway
Organism: Oxalobacter aliiformigenes (Prokaryotes > Bacteria > Betaproteobacteria > Oxalobacter)
The steps and any description are KEGG's general ones. This genome's genes are matched to them by orthology.

## Reactions
* Geranylgeranyl diphosphate => Prephytoene diphosphate. 2 Geranylgeranyl diphosphate <=> Diphosphate + Prephytoene diphosphate (R02065, EC 2.5.1.32). Catalysed by 15-cis-phytoene synthase: hpnD (NB647_06625).
* Prephytoene diphosphate => 15-cis-Phytoene. Prephytoene diphosphate <=> Diphosphate + 15-cis-Phytoene (R04218, EC 2.5.1.32). Catalysed by 15-cis-phytoene synthase: hpnD.
* Prephytoene diphosphate => 15-cis-Phytoene. Prephytoene diphosphate <=> all-trans-Phytoene + Diphosphate (R07270, EC 2.5.1.32). Catalysed by 15-cis-phytoene synthase: hpnD.

Name of this pathway: Carotenoid biosynthesis - Oxalobacter aliiformigenes
KEGG pathway oal00906
Class: Metabolism > Metabolism of terpenoids and polyketides
